Starch and sucrose metabolism - Marinimicrobium sp. C6131
KEGG pathway mke00500
Organism: Marinimicrobium sp. C6131 (Prokaryotes > Bacteria > other Gammaproteobacteria > Marinimicrobium)
Genes are placed on KEGG's reference pathway by orthology. The organism may not use every step.
Class: Metabolism > Carbohydrate metabolism

Glycogen biosynthesis, glucose-1P => glycogen/starch (module M00854, complete in this genome):
1. D-Glucose 1-phosphate => UDP-glucose. UTP + D-Glucose 1-phosphate <=> Diphosphate + UDP-glucose (R00289, EC 2.7.7.9). Catalysed by UTP--glucose-1-phosphate uridylyltransferase: galU (OOT55_04215).
2. UDP-glucose => Amylose. Reaction R00292. No gene is listed for this step.
3. From the substrate of step 1: D-Glucose 1-phosphate => ADP-glucose. ATP + D-Glucose 1-phosphate <=> Diphosphate + ADP-glucose (R00948, EC 2.7.7.27). Catalysed by glucose-1-phosphate adenylyltransferase: glgC (OOT55_05185).
4. ADP-glucose => Amylose. ADP-glucose + Amylose <=> ADP + Amylose (R02421, EC 2.4.1.21). Catalysed by starch synthase: glgA (OOT55_05195).
5. Amylose <=> Starch (R02110, EC 2.4.1.18). Catalysed by 1,4-alpha-glucan branching enzyme: glgB (OOT55_05190).

Glycogen degradation, glycogen => glucose-6P (module M00855, partly present):
1. Starch => D-Glucose 1-phosphate. Starch + Orthophosphate <=> Amylose + D-Glucose 1-phosphate (R02111, EC 2.4.1.1). Catalysed by glycogen phosphorylase: glgP (OOT55_08070); 4-alpha-glucanotransferase: malQ (OOT55_05175).
2. D-Glucose 1-phosphate <=> D-Glucose 6-phosphate (R08639, EC 5.4.2.2). Catalysed by phosphomannomutase / phosphoglucomutase: OOT55_12945.

Further reactions:
* alpha,alpha-Trehalose => D-Glucose + beta-D-Glucose 1-phosphate. alpha,alpha-Trehalose + Orthophosphate <=> D-Glucose + beta-D-Glucose 1-phosphate (R02727, EC 2.4.1.64). Catalysed by alpha,alpha-trehalose phosphorylase: OOT55_00555.
* beta-D-Glucose 1-phosphate <=> D-Glucose 6-phosphate (R11310, EC 5.4.2.6). Catalysed by beta-phosphoglucomutase: pgmB (OOT55_00550).
* D-Glucose 6-phosphate <=> D-Fructose 6-phosphate (R00771, EC 5.3.1.9). Catalysed by glucose-6-phosphate isomerase: pgi (OOT55_02945).
* Cellulose => Cellobiose. Cellulose + H2O <=> Cellulose + Cellobiose (R02886, EC 3.2.1.91). Catalysed by cellulose 1,4-beta-cellobiosidase: OOT55_12865.
* Cellobiose => D-Glucose. Cellobiose + H2O <=> 2 D-Glucose (R00306, EC 3.2.1.21). Catalysed by beta-glucosidase: OOT55_06380, OOT55_12010, bglX (OOT55_15270).
* Cellulose => Cellodextrin. Cellulose + H2O <=> Cellulose + Cellodextrin (R11307, EC 3.2.1.4). Catalysed by endoglucanase: OOT55_01565, OOT55_12855.
* Cellodextrin => Cellobiose + D-Glucose. Cellodextrin + (n-2) H2O <=> (n-2) D-Glucose + Cellobiose (R02887, EC 3.2.1.21). Catalysed by beta-glucosidase: OOT55_06380, OOT55_12010, bglX.
* Cellodextrin <=> Cellobiose (R11308, EC 3.2.1.4, 3.2.1.91). Catalysed by endoglucanase: OOT55_01565, OOT55_12855; cellulose 1,4-beta-cellobiosidase: OOT55_12865.
* Starch <=> Dextrin + Maltose (R02112, EC 3.2.1.1). Catalysed by alpha-amylase: OOT55_03135.
* Maltose => D-Glucose. Maltose + H2O <=> 2 D-Glucose (R00028, EC 3.2.1.20). Catalysed by alpha-glucosidase: OOT55_09165, OOT55_12455.
* Maltose => D-Glucose + Amylose. Amylose + n D-Glucose <=> n Maltose (R05196, EC 2.4.1.25). Catalysed by 4-alpha-glucanotransferase: malQ.
* Starch <=> Cyclomaltodextrin (R11260, EC 2.4.1.19). Catalysed by cyclomaltodextrin glucanotransferase: OOT55_12445.
* Maltodextrin => Maltose. Maltodextrin + H2O <=> Maltose (R11262, EC 3.2.1.1). Catalysed by alpha-amylase: OOT55_03135.
* Sucrose => D-Glucose + D-Fructose. Sucrose + H2O <=> D-Fructose + D-Glucose (R00801, EC 3.2.1.20). Catalysed by alpha-glucosidase: OOT55_09165, OOT55_12455.
* D-Fructose => D-Fructose 6-phosphate. ATP + D-Fructose <=> ADP + D-Fructose 6-phosphate (R00760, EC 2.7.1.4). Catalysed by fructokinase: OOT55_09210, OOT55_16295.
* beta-D-Glucoside => D-Glucose. beta-D-Glucoside + H2O <=> D-Glucose + ROH (R03527, EC 3.2.1.21). Catalysed by beta-glucosidase: OOT55_06380, OOT55_12010, bglX.

Modules complete in this genome:
* Glycogen biosynthesis, glucose-1P => glycogen/starch (M00854)
